Protein modification > phosphorylation > CMGC protein kinase superfamily > CDK protein kinase families > protein kinase (CDKA)
Manihot esculenta, MapMan bin assignment (MapMan store resource 540)

Identifier: 18.4.3.1.1
Parent bin: Protein modification > phosphorylation > CMGC protein kinase superfamily > CDK protein kinase families

Genes assigned to this bin (3):
- LOC110600336 (cell division control protein 2 homolog)
- LOC110609514 (cell division control protein 2 homolog A)
- manes.02g137800
